Pathway: RNA polymerase - Bradyrhizobium lupini
KEGG pathway blup03020
Organism: Bradyrhizobium lupini (Prokaryotes > Bacteria > Alphaproteobacteria > Bradyrhizobium)
Genes are placed on KEGG's reference pathway by orthology. The organism may not use every step.
Only part of this genome's gene assignments is listed here.
Class: Genetic Information Processing > Transcription

## Genes
* AB3L03_33915: DNA-directed RNA polymerase subunit alpha [K03040; EC 2.7.7.6]
* rpoB (AB3L03_33745): DNA-directed RNA polymerase subunit beta [K03043; EC 2.7.7.6]
* rpoZ (AB3L03_35325): DNA-directed RNA polymerase subunit omega [K03060; EC 2.7.7.6]
